Organism: Candidatus Ruthia endofausta. Proteins placed by automatic annotation (unreviewed entries).

Member: enoyl-[acyl-carrier-protein] reductase (NADH) (EC 1.3.1.9). Genes: HUE58_03195 (A0A6N0HPB1)
  a 2,3-saturated acyl-[ACP] + NAD(+) = a (2E)-enoyl-[ACP] + NADH + H(+) [RHEA:10240]
Member: beta-ketoacyl-[acyl-carrier-protein] synthase III (EC 2.3.1.180). Genes: fabH (HUE58_02110, A0A6N0HNX5)
  malonyl-[ACP] + acetyl-CoA + H(+) = 3-oxobutanoyl-[ACP] + CO2 + CoA [RHEA:12080]
Member: 3-hydroxyacyl-[acyl-carrier-protein] dehydratase (EC 4.2.1.59). Genes: fabA (HUE58_05140, A0A6N0HQ98)
  a (3R)-hydroxyacyl-[ACP] = a (2E)-enoyl-[ACP] + H2O [RHEA:13097]
Member: 3-oxoacyl-[acyl-carrier-protein] reductase (EC 1.1.1.100). Genes: fabG (HUE58_04580, A0A6N0HQ22)
  a (3R)-hydroxyacyl-[ACP] + NADP(+) = a 3-oxoacyl-[ACP] + NADPH + H(+) [RHEA:17397]
Member: beta-ketoacyl-[acyl-carrier-protein] synthase I (EC 2.3.1.41). Genes: fabB (HUE58_05145, A0A6N0HQ90)
  a fatty acyl-[ACP] + malonyl-[ACP] + H(+) = a 3-oxoacyl-[ACP] + holo-[ACP] + CO2 [RHEA:22836]
  (3Z)-decenoyl-[ACP] + malonyl-[ACP] + H(+) = 3-oxo-(5Z)-dodecenoyl-[ACP] + holo-[ACP] + CO2 [RHEA:54940]
Member: beta-ketoacyl-[acyl-carrier-protein] synthase I (EC 2.3.1.41); beta-ketoacyl-[acyl-carrier-protein] synthase II (EC 2.3.1.179). Genes: fabF (HUE58_02645, A0A6N0HNX4)
  a fatty acyl-[ACP] + malonyl-[ACP] + H(+) = a 3-oxoacyl-[ACP] + holo-[ACP] + CO2 [RHEA:22836]
  (9Z)-hexadecenoyl-[ACP] + malonyl-[ACP] + H(+) = 3-oxo-(11Z)-octadecenoyl-[ACP] + holo-[ACP] + CO2 [RHEA:55040]
Other members. Genes: acpP (HUE58_02640, A0A6N0HP59), HUE58_05505 (A0A6N0HQN9)

Pathway: fatty acid biosynthesis (lipid metabolism) in Candidatus Ruthia endofausta.
